# Fanconi anemia pathway - Podospora bellae-mahoneyi
KEGG pathway pbel03460
Organism: Podospora bellae-mahoneyi (Eukaryotes > Fungi > Ascomycetes > Sordariomycetes)
Derived from the reference map by orthology, which does not show that the pathway is active here.
Only part of this genome's gene assignments is listed here.
Class: Genetic Information Processing > Replication and repair

The Fanconi anemia pathway is required for the efficient repair of damaged DNA, especially interstrand cross-links (ICLs). DNA ICL is directly recognized by FANCM and associated proteins, that recruit the FA core complex. The FA core complex monoubiquitinates FANCD2 and FANCI. The monoubiquitinated FANCD2/FANCI becomes an active form and interacts with a series of DNA repair proteins and facilitates downstream repair pathways. Fanconi anemia is caused by mutations in one of at least 13 FA genes and is characterized by congenital growth abnormalities, bone marrow failure and cancer predisposition.

[Interactions and regulation (reference wiring, genes placed by orthology)]
- TEL2 activates MEC1.
- The complex of SGS1 + TOP3 binds RFA1/ssb2.
- QC761_117830 [FAN1] activates the complex of mlh1 + PMS1.

[Genes]
- REV3 (QC761_120650): DNA polymerase zeta [K02350; EC 2.7.7.7]
- TOP3 (QC761_709280): DNA topoisomerase [K03165; EC 5.6.2.1]
- RAD30 (QC761_120790): DNA-directed DNA polymerase eta rad30 [K03509; EC 2.7.7.7]
- QC761_308130: hypothetical protein [K03510; EC 2.7.7.7]
- QC761_505250: hypothetical protein [K03511; EC 2.7.7.7]
- REV1 (QC761_110240): DNA repair protein REV1 [K03515; EC 2.7.7.-]
- rhp51 (QC761_113570): DNA repair protein RAD51 [K04482]
- MEC1 (QC761_114870): serine/threonine-protein kinase M1 [K06640; EC 2.7.11.1]
- RFA1 (QC761_201130): replication factor A1 [K07466]
- mlh1 (QC761_602940): DNA mismatch repair protein MLH1 [K08734]
- ssb2 (QC761_603040): replication factor A2 [K10739]
- rad16 (QC761_119350): DNA excision repair protein ERCC-4 [K10848; EC 3.1.-.-]
- RAD10 (QC761_408130): DNA excision repair protein ERCC-1 [K10849]
- PMS1 (QC761_601450): DNA mismatch repair protein PMS2 [K10858]
- QC761_307400: hypothetical protein [K10882; EC 3.1.22.-]
- SGS1 (QC761_110750): ATP-dependent DNA helicase sgs1 [K10901; EC 5.6.2.4]
- TEL2 (QC761_108590): telomere binding protein [K11137]
- MHF1 (QC761_209255): MHF histone-fold complex component [K11511]
- SLX1 (QC761_206950): structure-specific endonuclease subunit SLX1 [K15078; EC 3.6.1.-]
- QC761_117830: uncharacterized protein [K15363; EC 3.1.21.-, 3.1.4.1]
